Pentose phosphate pathway in Daphnia atkinsoni

Class: Carbohydrate degradation. Proteins placed by automatic annotation (unreviewed entries).

Sub-pathway: D-ribose 5-phosphate from D-ribulose 5-phosphate (non-oxidative stage)
Step 1 of 1: ribose-5-phosphate isomerase (EC 5.3.1.6). Genes: EOG090X0ACL (A0A4Y7M0X7)
  aldehydo-D-ribose 5-phosphate = D-ribulose 5-phosphate [RHEA:14657]
